One subsystem of Path2Models BMID000000141402, a genome-scale metabolic model of Burkholderia sp. (strain 383): 26 reactions and 64 genes.
The model assigns no subsystems; reactions are grouped by the KEGG pathway of their KEGG reaction, so a group may be only a fragment of its pathway. Arrows are two-way because the pipeline did not curate directions.

1. selenophosphate:L-seryl-tRNASec selenium transferase, EC 2.9.1.1
   H(+) + phosphate + L-selenocysteinyl-tRNA(Sec) <-> selenophosphate + L-seryl-tRNA(Sec)  (intracellular)
   Genes: Bcep18194_B2096 or MetaCyc_GHLS_5515_MONOMER

2. L-serine:tRNASec ligase (AMP-forming), EC 6.1.1.11
   H(+) + ATP + L-serine + tRNA(Sec) <-> diphosphate(3-) + AMP + L-seryl-tRNA(Sec)  (intracellular)
   Genes: Bcep18194_A4082 or MetaCyc_GHLS_924_MONOMER

3. L-glutamate:tRNA(Glu) ligase (AMP-forming), EC 6.1.1.17, 6.1.1.24
   ATP + L-glutamate + tRNA(Glu) <-> diphosphate(3-) + AMP + L-glutamyl-tRNA(Glu)  (intracellular)
   Genes: Bcep18194_A5365 or MetaCyc_GHLS_2239_MONOMER or MetaCyc_GHLS_2541_MONOMER

4. Glu-tRNA(Gln):L-glutamine amido-ligase(ADP-forming), EC 6.3.5.7
   H2O + ATP + L-glutamine zwitterion + L-glutamyl-tRNA(Glu) <-> 2 H(+) + ADP + L-glutamate + Gln-tRNA(Gln) + phosphate  (intracellular)
   Genes: Bcep18194_A4134 or Bcep18194_A6458 or Bcep18194_A6459 or Bcep18194_A6460 or MetaCyc_GHLS_3347_MONOMER or MetaCyc_GHLS_3348_MONOMER or MetaCyc_GHLS_3349_MONOMER

5. L-Glutamine:tRNA(Gln) ligase (AMP-forming), EC 6.1.1.18
   H(+) + diphosphate(3-) + AMP + Gln-tRNA(Gln) <-> ATP + L-glutamine zwitterion + tRNA(Gln)  (intracellular)
   Genes: Bcep18194_A4549 or MetaCyc_GHLS_1406_MONOMER

6. Asp-tRNA(Asn):L-glutamine amido-ligase (ADP-forming), EC 6.3.5.6
   H2O + ATP + L-glutamine zwitterion + L-aspartyl-tRNA(Asn) <-> 2 H(+) + ADP + L-glutamate + Asn-tRNA(Asn) + phosphate  (intracellular)
   Genes: Bcep18194_A4134 or Bcep18194_A6458 or Bcep18194_A6459 or Bcep18194_A6460

7. L-Asparagine:tRNA(Asn) ligase (AMP-forming), EC 6.1.1.22
   H(+) + diphosphate(3-) + AMP + Asn-tRNA(Asn) <-> L-asparagine zwitterion + ATP + tRNA(Asn)  (intracellular)

8. L-Glutamate:tRNA(Gln) ligase (AMP-forming), EC 6.1.1.24
   H(+) + ATP + tRNA(Gln) + L-glutamate <-> diphosphate(3-) + AMP + L-glutamyl-tRNA(Glu)  (intracellular)

9. L-Isoleucine:tRNA(Ile) ligase (AMP-forming), EC 6.1.1.5
   H(+) + diphosphate(3-) + AMP + L-isoleucyl-tRNA(Ile) <-> L-isoleucine zwitterion + ATP + tRNA(Ile)  (intracellular)
   Genes: Bcep18194_A5844 or MetaCyc_GHLS_2731_MONOMER

10. L-Histidine:tRNA(His) ligase (AMP-forming), EC 6.1.1.21
   H(+) + diphosphate(3-) + AMP + L-histidyl-tRNA(His) <-> L-histidine zwitterion + ATP + tRNA(His)  (intracellular)
   Genes: Bcep18194_A5112 or MetaCyc_GHLS_1966_MONOMER or MetaCyc_GHLS_1975_MONOMER

11. L-Phenylalanine:tRNA(Ala) ligase (AMP-forming), EC 6.1.1.20
   H(+) + diphosphate(3-) + AMP + L-phenylalanyl-tRNA(Phe) <-> ATP + tRNA(Phe) + L-phenylalanine  (intracellular)
   Genes: Bcep18194_A4619 or Bcep18194_A4620 or MetaCyc_GHLS_1477_MONOMER or MetaCyc_GHLS_1478_MONOMER

12. L-Arginine:tRNA(Arg) ligase (AMP-forming), EC 6.1.1.19
   2 H(+) + diphosphate(3-) + AMP + Arg-tRNA(Arg) <-> ATP + L-argininium(1+) + tRNA(Arg)  (intracellular)
   Genes: Bcep18194_A6262 or MetaCyc_GHLS_3151_MONOMER

13. L-Cysteine:tRNA(Cys) ligase (AMP-forming), EC 6.1.1.16
   H(+) + ATP + L-cysteine zwitterion + tRNA(Cys) <-> diphosphate(3-) + AMP + L-cysteinyl-tRNA(Cys)  (intracellular)
   Genes: Bcep18194_A5384 or Bcep18194_B0590 or MetaCyc_GHLS_4008_MONOMER or MetaCyc_GHLS_2259_MONOMER

14. glycine:tRNA(Gly) ligase (AMP-forming), EC 6.1.1.14
   H(+) + diphosphate(3-) + AMP + glycyl-tRNA(Gly) <-> glycine + ATP + tRNA(Gly)  (intracellular)
   Genes: Bcep18194_A6028 or Bcep18194_A6029 or MetaCyc_GHLS_2916_MONOMER or MetaCyc_GHLS_2917_MONOMER

15. L-Aspartate:tRNA(Asp) ligase (AMP-forming), EC 6.1.1.12, 6.1.1.23
   ATP + L-aspartate(1-) + tRNA(Asp) <-> diphosphate(3-) + AMP + L-aspartyl-tRNA(Asn)  (intracellular)
   Genes: Bcep18194_A6052 or MetaCyc_GHLS_2940_MONOMER

16. L-Serine:tRNA(Ser) ligase (AMP-forming), EC 6.1.1.11
   H(+) + diphosphate(3-) + AMP + L-seryl-tRNA(Ser) <-> ATP + L-serine + tRNA(Ser)  (intracellular)
   Genes: Bcep18194_A4082 or MetaCyc_GHLS_924_MONOMER

17. L-Methionine:tRNAMet ligase (AMP-forming), EC 6.1.1.10
   H(+) + diphosphate(3-) + AMP + Met-tRNA(Met) <-> ATP + L-methionine zwitterion + tRNA(Met)  (intracellular)
   Genes: Bcep18194_A5768 or MetaCyc_GHLS_2654_MONOMER

18. L-Valine:tRNAVal ligase (AMP-forming), EC 6.1.1.9
   H(+) + diphosphate(3-) + AMP + L-valyl-tRNA(Val) <-> L-valine zwitterion + ATP + tRNA(Val)  (intracellular)
   Genes: Bcep18194_A4585 or MetaCyc_GHLS_1442_MONOMER

19. L-Alanine:tRNA(Ala) ligase (AMP-forming), EC 6.1.1.7
   H(+) + diphosphate(3-) + AMP + Ala-tRNA(Ala) <-> ATP + L-alanine zwitterion + tRNA(Ala)  (intracellular)
   Genes: Bcep18194_A4553 or MetaCyc_GHLS_1410_MONOMER or MetaCyc_GHLS_2489_MONOMER

20. L-Lysine:tRNALys ligase (AMP-forming), EC 6.1.1.6
   H(+) + ATP + L-lysinium(1+) + MNXM95609 <-> diphosphate(3-) + AMP + L-lysyl-tRNA(Lys)  (intracellular)
   Genes: Bcep18194_A5424 or MetaCyc_GHLS_2299_MONOMER

21. L-Leucine:tRNA(Leu) ligase (AMP-forming), EC 6.1.1.4
   H(+) + diphosphate(3-) + AMP + Leu-tRNA(Leu) <-> L-leucine zwitterion + ATP + tRNA(Leu)  (intracellular)
   Genes: Bcep18194_A3740 or MetaCyc_GHLS_581_MONOMER

22. L-Threonine:tRNA(Thr) ligase (AMP-forming), EC 6.1.1.3
   H(+) + diphosphate(3-) + AMP + L-threonyl-tRNA(Thr) <-> L-threonine zwitterion + ATP + tRNA(Thr)  (intracellular)
   Genes: Bcep18194_A4615 or Bcep18194_C7257 or MetaCyc_GHLS_1473_MONOMER or MetaCyc_GHLS_7341_MONOMER

23. L-Tryptophan -tRNA(Trp) ligase (AMP-forming), EC 6.1.1.2
   H(+) + diphosphate(3-) + AMP + L-tryptophyl-tRNA(Trp) <-> ATP + tRNA(Trp) + L-tryptophan zwitterion  (intracellular)
   Genes: Bcep18194_A5403 or Bcep18194_C6975 or MetaCyc_GHLS_2278_MONOMER or MetaCyc_GHLS_7059_MONOMER

24. L-Tyrosine:tRNA(Tyr) ligase (AMP-forming), EC 6.1.1.1
   H(+) + diphosphate(3-) + AMP + L-tyrosyl-tRNA(Tyr) <-> ATP + L-tyrosine zwitterion + tRNA(Tyr)  (intracellular)
   Genes: Bcep18194_A3769 or MetaCyc_GHLS_611_MONOMER

25. L-proline:tRNA(Pro) ligase (AMP-forming), EC 6.1.1.15
   H(+) + diphosphate(3-) + AMP + L-prolyl-tRNA(Pro) <-> L-proline + ATP + tRNA(Pro)  (intracellular)
   Genes: Bcep18194_A3672 or MetaCyc_GHLS_1872_MONOMER or MetaCyc_GHLS_3199_MONOMER or MetaCyc_GHLS_513_MONOMER

26. 10-Formyltetrahydrofolate:L-methionyl-tRNA N-formyltransferase, EC 2.1.2.9
   (6S)-5,6,7,8-tetrahydrofolate + N-formylmethionyl-tRNA(fMet) <-> 10-formyltetrahydrofolate(2-) + Met-tRNA(Met)  (intracellular)
   Genes: Bcep18194_A5162 or Bcep18194_A6477

Subsystem: Aminoacyl-tRNA biosynthesis